Notch signaling pathway - Clarias gariepinus (North African catfish)
KEGG pathway cgar04330
Organism: Clarias gariepinus (North African catfish) (Eukaryotes > Animals > Fishes > Siluriformes)
The steps and any description are KEGG's general ones. This genome's genes are matched to them by orthology.
Class: Environmental Information Processing > Signal transduction

Interactions and regulation (reference wiring, genes placed by orthology)
- Key: -> activation, -| inhibition, => induced expression, =| repressed expression, --- binding, -+- dissociation, ..> indirect effect, -/- lost interaction, ... state change.
- mfng/lfng/rfng -> notch1a group (notch1a, notch1b, notch2, notch3) (inhibition)
- notch1a group -> dtx3 group (dtx3, dtx2, dtx4b, dtx4a, si:dkey-3h3.3, 128510988 [DTX], 128510992 [DTX])
- notch1a group is linked to rbpja/rbpjb/rbpjl via Notch intracellular domain
- rbpja/rbpjb/rbpjl => hes4/hes1/her12; hey2/heyl/hey1
- rbpja/rbpjb/rbpjl --- snw1
- dla group (dla, dlb, dll4, dld, dlc) -> notch1a group
- jag1a/jag2b/jag2a -> notch1a group (inhibition)
- adam17b/adam17a -> notch1a group
- numbl/numb -| notch1a group
- itchb/itcha -| notch1a group (ubiquitination)
- the complex of aph1b/zgc:114200 + psen1/psen2 + psenen + ncstn -> notch1a group
- ep300b group (ep300b, crebbpa, ep300a, kat2b, kat2a) -> rbpja/rbpjb/rbpjl
- dvl1a group (dvl1a, dvl3a, dvl2, 128527691 [DVL]) -| notch1a group
- spen/si:ch1073-335m2.2 -| rbpja/rbpjb/rbpjl
- the complex of hdac1/128517993 [HDAC1_2] + ctbp2a group (ctbp2a, ctbp2l, 128531626 [CTBP], 128532058 [CTBP]) -| rbpja/rbpjb/rbpjl
- hes4/hes1 -| rbpja/rbpjb/rbpjl
- the complex of hdac1/128517993 [HDAC1_2] + tle3b group (tle3b, tle3a, tle2b, tle2a) -| rbpja/rbpjb/rbpjl
- the complex of hdac1/128517993 [HDAC1_2] + cirsr + ncor2 -| rbpja/rbpjb/rbpjl
- zmp:0000000926 group (zmp:0000000926, atxn1a, atxn1b, atxn1l, 128511149 [ATXN1]) -| rbpja/rbpjb/rbpjl

Genes
- dvl1a (128510427): segment polarity protein dishevelled [K02353]
- dvl3a (128526748): segment polarity protein dishevelled [K02353]
- 128527691: segment polarity protein dishevelled [K02353]
- dvl2 (128528502): segment polarity protein dishevelled [K02353]
- notch1a (128507499): Notch 1 [K02599]
- notch1b (128509045): Notch 1 [K02599]
- 128531626: C-terminal binding protein [K04496; EC 1.1.1.428]
- 128532058: C-terminal binding protein [K04496; EC 1.1.1.428]
- ctbp2a (128535677): C-terminal binding protein [K04496; EC 1.1.1.428]
- ctbp2l (128541212): C-terminal binding protein [K04496; EC 1.1.1.428]
- tle3b (128518784): groucho [K04497]
- tle3a (128527599): groucho [K04497]
- tle2b (128542773): groucho [K04497]
- tle2a (128542877): groucho [K04497]
- ep300b (128515942): E1A/CREB-binding protein [K04498; EC 2.3.1.48]
- crebbpa (128518511): E1A/CREB-binding protein [K04498; EC 2.3.1.48]
- ep300a (128541382): E1A/CREB-binding protein [K04498; EC 2.3.1.48]
- psen1 (128536230): presenilin 1 [K04505; EC 3.4.23.-]
- psen2 (128506160): presenilin 2 [K04522; EC 3.4.23.-]
- itchb (128510320): E3 ubiquitin-protein ligase Itchy [K05632; EC 2.3.2.26]
- itcha (128526439): E3 ubiquitin-protein ligase Itchy [K05632; EC 2.3.2.26]
- mfng (128519294): fringe [K05948; EC 2.4.1.222]
- lfng (128519342): fringe [K05948; EC 2.4.1.222]
- rfng (128541749): fringe [K05948; EC 2.4.1.222]
- dla (128507024): delta [K06051]
- dlb (128512569): delta [K06051]
- dll4 (128514970): delta [K06051]
- dld (128528994): delta [K06051]
- dlc (128533606): delta [K06051]
- jag1a (128506463): jagged-1 [K06052]
- rbpja (128508761): recombining binding protein suppressor of hairless [K06053]
- rbpjb (128523121): recombining binding protein suppressor of hairless [K06053]
- rbpjl (128526701): recombining binding protein suppressor of hairless [K06053]
- hes4 (128510027): hairy and enhancer of split 1 [K06054]
- hes1 (128526681): hairy and enhancer of split 1 [K06054]
- her12 (128509973): hairy-related 12 [K06055]
- numbl (128533631): numb [K06057]
- numb (128535573): numb [K06057]
- si:dkey-3h3.3 (128508977): deltex [K06058; EC 2.3.2.27]
- dtx3 (128510629): deltex [K06058; EC 2.3.2.27]
- 128510988: deltex [K06058; EC 2.3.2.27]
- 128510992: deltex [K06058; EC 2.3.2.27]
- dtx2 (128512447): deltex [K06058; EC 2.3.2.27]
- dtx4b (128528995): deltex [K06058; EC 2.3.2.27]
- dtx4a (128536266): deltex [K06058; EC 2.3.2.27]
- adam17b (128514894): disintegrin and metalloproteinase domain-containing protein 17 [K06059; EC 3.4.24.86]
- adam17a (128535526): disintegrin and metalloproteinase domain-containing protein 17 [K06059; EC 3.4.24.86]
- kat2b (128516108): histone acetyltransferase [K06062; EC 2.3.1.48]
- kat2a (128545068): histone acetyltransferase [K06062; EC 2.3.1.48]
- snw1 (128517968): SNW domain-containing protein 1 [K06063]
- ncor2 (128530612): nuclear receptor co-repressor 2 [K06065]
- cirsr (128523725): CBF1 interacting corepressor [K06066]
- hdac1 (128515645): histone deacetylase 1/2 [K06067; EC 3.5.1.98]
- 128517993: histone deacetylase 1/2 [K06067; EC 3.5.1.98]
- psenen (128533696): presenilin enhancer 2 [K06170]
- ncstn (128513045): nicastrin [K06171]
- zgc:114200 (128505380): gamma-secretase subunit APH-1 [K06172]
- aph1b (128542617): gamma-secretase subunit APH-1 [K06172]
- hey2 (128514705): hairy and enhancer of split related with YRPW motif [K09091]
- heyl (128519133): hairy and enhancer of split related with YRPW motif [K09091]
- hey1 (128519355): hairy and enhancer of split related with YRPW motif [K09091]
- notch2 (128529712): Notch 2 [K20994]
- notch3 (128518344): Notch 3 [K20995]
- jag2b (128515369): jagged-2 [K21635]
- jag2a (128528674): jagged-2 [K21635]
- zmp:0000000926 (128510082): ataxin-1 [K23616]
- 128511149: ataxin-1 [K23616]
- atxn1a (128518614): ataxin-1 [K23616]
- atxn1b (128520846): ataxin-1 [K23616]
- atxn1l (128543388): ataxin-1 [K23616]
- spen (128510298): Msx2-interacting protein [K25100]
- si:ch1073-335m2.2 (128511081): Msx2-interacting protein [K25100]
